One subsystem of EMBL GEMs Fervidicella metallireducens AeB, a genome-scale metabolic model of Fervidicella metallireducens AeB: 4 reactions and 1 gene.
The model file names no subsystems; reactions are grouped by the subsystem or pathway that their identifiers have in BiGG, VMH, KEGG or MetaCyc, so a group may be only a fragment of its pathway.

reaction | equation | compartment | EC | gene rule | PMID
Acetyl CoA C acyltransferase  decanoyl CoA | Acetyl-CoA + Decanoyl CoA ⇌ 3-Oxododecanoyl-CoA + CoA | cytosol | 2.3.1.16 | - | -
Acetyl CoA C acyltransferase  dodecanoyl CoA | Acetyl-CoA + Dodecanoyl CoA n C120CoA ⇌ 3-Oxotetradecanoyl-CoA + CoA | cytosol | - | - | -
Acyl CoA dehydrogenase  decanoyl CoA | NAD+ + Decanoyl CoA ⇌ Trans-Dec-2-enoyl-CoA + H+ + NADH | cytosol | 1.1.1, 1.3.99.3 | WP_035377653.1 | -
Acyl CoA dehydrogenase  dodecanoyl CoA | NAD+ + Dodecanoyl CoA n C120CoA ⇌ H+ + NADH + Trans Dodec 2 enoyl CoA | cytosol | - | WP_035377653.1 | -

Subsystem: Lipids